Organism: Eudromia elegans. Proteins placed by automatic annotation (unreviewed entries).

Sub-pathway: D-glyceraldehyde 3-phosphate and acetaldehyde from 2-deoxy-alpha-D-ribose 1-phosphate
Step 2 of 2: deoxyribose-phosphate aldolase (EC 4.1.2.4). Genes: Dera (EUDELE_R09315, A0A7K7V5K9)
  2-deoxy-D-ribose 5-phosphate = D-glyceraldehyde 3-phosphate + acetaldehyde [RHEA:12821]

Pathway: 2-deoxy-D-ribose 1-phosphate degradation (carbohydrate degradation) in Eudromia elegans.
